Glycolate biosynthesis in Sphingopyxis alaskensis RB2256

Class: Organic acid metabolism. Proteins placed by automatic annotation (unreviewed entries).

Sub-pathway: glycolate from 2-phosphoglycolate
Step 1 of 1: phosphoglycolate phosphatase (EC 3.1.3.18). Genes: gph (Sala_1371, Q1GTD7)
  2-phosphoglycolate + H2O = glycolate + phosphate [RHEA:14369]
